# Quorum sensing - Xanthomonas medicagonis
KEGG pathway xmd02024
Organism: Xanthomonas medicagonis (Prokaryotes > Bacteria > other Gammaproteobacteria > Xanthomonas)
Derived from the reference map by orthology, which does not show that the pathway is active here.
Only part of this genome's gene assignments is listed here.
Class: Cellular Processes > Cellular community - prokaryotes

Quorum sensing (QS) is a regulatory system that allows bacteria to share information about cell density and adjust gene expression accordingly. All QS bacteria produce and release chemical signal molecules called autoinducers (AIs) that increase in concentration as a function of cell density. The most commonly studied AIs belong to one of the following three categories: acylated homoserine lactones, also referred to as AI-1, used by Gram-negative bacteria; peptide signals, used by Gram-positive bacteria; and AI-2, used by both Gram-negative and Gram-positive bacteria. QS can be divided into at least 4 steps: production of AIs by the bacterial cell; release of AIs, either actively or passively, into the surrounding environment; recognition of AIs by specific receptors; and leading to changes in gene regulation once they exceed a threshold concentration. The processes controlled by QS include virulence, competence, conjugation, antibiotic production, motility, sporulation, and biofilm formation.

Interactions and regulation (reference wiring, genes placed by orthology):
- Key: -> activation, -| inhibition, => induced expression, =| repressed expression, --- binding, -+- dissociation, ..> indirect effect, -/- lost interaction, ... state change.
- AB3X07_11955 [ACSL] is linked to AB3X07_11965 [rpfC] via cis-11-Methyl-2-dodecenoic acid

Genes:
- AB3X07_06025: phosphocholine-specific phospholipase C [K01114; EC 3.1.4.3]
- AB3X07_06435: phosphocholine-specific phospholipase C [K01114; EC 3.1.4.3]
- ribA (AB3X07_03325): (GenBank) GTP cyclohydrolase II RibA [K01497; EC 3.5.4.25]
- AB3X07_17740: class II 3-deoxy-7-phosphoheptulonate synthase [K01626; EC 2.5.1.54]
- AB3X07_20470: 3-deoxy-7-phosphoheptulonate synthase [K01626; EC 2.5.1.54]
- trpE (AB3X07_20845): (GenBank) anthranilate synthase component I [K01657; EC 4.1.3.27]
- AB3X07_20830: aminodeoxychorismate/anthranilate synthase component II [K01658; EC 4.1.3.27]
- AB3X07_07415: polysaccharide lyase family 1 protein [K01728; EC 4.2.2.2]
- AB3X07_19185: polysaccharide lyase family 1 protein [K01728; EC 4.2.2.2]
- AB3X07_11955: long-chain fatty acid--CoA ligase [K01897; EC 6.2.1.3]
- secA (AB3X07_18715): (GenBank) preprotein translocase subunit SecA [K03070; EC 7.4.2.8]
- secB (AB3X07_01440): preprotein translocase subunit SecB [K03071]
- secE (AB3X07_17950): preprotein translocase subunit SecE [K03073]
- secG (AB3X07_14955): preprotein translocase subunit SecG [K03075]
- secY (AB3X07_17785): preprotein translocase subunit SecY [K03076]
- ffh (AB3X07_16020): (GenBank) signal recognition particle protein [K03106; EC 3.6.5.4]
- ftsY (AB3X07_13885): fused signal recognition particle receptor [K03110]
- yajC (AB3X07_13655): preprotein translocase subunit YajC [K03210]
- yidC (AB3X07_22920): YidC/Oxa1 family membrane protein insertase [K03217]
- hfq (AB3X07_12600): host factor-I protein [K03666]
- trbL (AB3X07_10455): type IV secretion system protein TrbL [K07344]
- AB3X07_04850: ATP-binding protein [K07645; EC 2.7.13.3]
- AB3X07_11965: ATP-binding protein [K10715; EC 2.7.13.3]
- crp (AB3X07_20790): CRP/FNR family transcriptional regulator, cyclic AMP receptor protein [K10914]
- ribD (AB3X07_18925): (GenBank) bifunctional diaminohydroxyphosphoribosylaminopyrimidine deaminase/5-amino-6-(5-phosphoribosylamino)uracil reductase RibD [K11752; EC 3.5.4.26, 1.1.1.193]
- trbB (AB3X07_10425): (GenBank) P-type conjugative transfer ATPase TrbB [K20527; EC 7.4.2.8]
- trbE (AB3X07_10440): (GenBank) conjugal transfer protein TrbE [K20530; EC 7.4.2.8]
- trbG (AB3X07_10465): type IV secretion system protein TrbG [K20532]
